One subsystem of AGORA2 Kingella oralis ATCC 51147, a genome-scale metabolic model of Kingella oralis ATCC 51147, version 2.01: 3 reactions and 2 genes.
Reactions are grouped by the subsystem they have in other AGORA2 strains.

1. 6, 7-Dihydropteridine Reductase, EC 1.5.1.34
   6,7-dihydrobiopterin + proton + Nicotinamide adenine dinucleotide - reduced → Nicotinamide adenine dinucleotide + 5,6,7,8-tetrahydrobiopterin  (cytoplasm)
   Genes: g.2656.peg.2677

2. GTP Cyclohydrolase I, EC 3.5.4.16
   GTP + Water → 7,8-dihydroneopterin 3-triphosphate(4-) + Formate + proton  (cytoplasm)
   Genes: 629741.3.2375_2.peg

3. NADPH:6, 7-Dihydropteridine Oxidoreductase Ec:1.5.1.34
   6,7-dihydrobiopterin + proton + Nicotinamide adenine dinucleotide phosphate - reduced → Nicotinamide adenine dinucleotide phosphate + 5,6,7,8-tetrahydrobiopterin  (cytoplasm)
   Genes: g.2656.peg.2677

Genes: g.2656.peg.2677, 629741.3.2375_2.peg

Subsystem: Tetrahydrobiopterin metabolism